Serratia marcescens WVU-003

Carbohydrate-active enzymes of this genome, by CAZy family (locus or protein name [GenBank protein]).
Taxonomy ID: 615
Lineage: cellular organisms; Bacteria; Pseudomonadati; Pseudomonadota; Gammaproteobacteria; Enterobacterales; Yersiniaceae; Serratia
Glycoside Hydrolases (GH) in 45 proteins; GlycosylTransferases (GT) in 48 proteins; Carbohydrate Esterases (CE) in 2 proteins; Auxiliary Activitys (AA) in 1 proteins; Carbohydrate-Binding Modules (CBM) in 11 proteins

GH1
  FBF90_00555 (AscB) [QDI21494.1]
  FBF90_11760 [QDI23540.1]
  FBF90_12655 [QDI23701.1]
  FBF90_03915 [QDI22106.1]
GH2
  FBF90_16335 [QDI24379.1]
GH3
  FBF90_06770 (BglX) [QDI22621.1]
  FBF90_09595 (NagZ) [QDI23140.1]
  FBF90_11470 [QDI23486.1]
GH4
  FBF90_23325 [QDI25669.1]
  FBF90_10125 [QDI23235.1]
GH8
  FBF90_00675 (BcsZ) [QDI21514.1]
GH13
  FBF90_02335 (TreC) [QDI21812.1]
  FBF90_06900 (AmyA) [QDI22642.1]
  FBF90_00085 [QDI21405.1]
GH18
  FBF90_00610 [QDI21501.1]
  FBF90_13830 [QDI23923.1]
GH18+CBM12
  FBF90_05925 [QDI22469.1]
GH18+CBM5
  FBF90_18195 [QDI24708.1]
GH20
  FBF90_02355 [QDI21816.1]
  FBF90_05970 [QDI22478.1]
GH23
  FBF90_21650 [QDI25352.1]
  FBF90_19065 (MltF) [QDI24876.1]
  FBF90_21470 (MltC) [QDI25322.1]
  FBF90_03130 (SltY) [QDI21958.1]
  FBF90_10775 [QDI23358.1]
  FBF90_19825 [QDI25013.1]
GH23+CBM50+CBM50
  FBF90_04150 (MltD) [QDI22141.1]
GH24
  FBF90_04945 [QDI22286.1]
  FBF90_04040 [QDI22126.1]
GH31
  FBF90_18820 [QDI24828.1]
GH32
  FBF90_21595 [QDI26190.1]
  FBF90_10530 [QDI23310.1]
GH39
  FBF90_07935 [QDI22832.1]
GH73
  FBF90_14915 (FlgJ) [QDI24128.1]
GH75
  FBF90_20505 [QDI25140.1]
GH77
  FBF90_23540 (MalQ) [QDI25712.1]
GH102
  FBF90_20190 (MltA) [QDI25083.1]
GH103
  FBF90_13970 [QDI26103.1]
  FBF90_17795 (MltB) [QDI24640.1]
GH123
  FBF90_12930 [QDI23754.1]
GH186
  FBF90_09305 (MdoG) [QDI23085.1]
GHnc
  FBF90_09510 (MltG) [QDI23123.1]
GT1
  FBF90_03290 [QDI26003.1]
GT2
  FBF90_24435 [QDI25877.1]
  FBF90_14590 [QDI24066.1]
  FBF90_24475 [QDI25885.1]
  FBF90_09310 (MdoH) [QDI23086.1]
  FBF90_16660 [QDI24430.1]
  FBF90_10885 (ArnC) [QDI23379.1]
  FBF90_14580 [QDI24064.1]
  FBF90_08015 [QDI22847.1]
  FBF90_00665 (BcsA) [QDI21512.1]
  FBF90_14265 [QDI24003.1]
GT4
  FBF90_07915 [QDI22828.1]
  FBF90_14585 [QDI24065.1]
  FBF90_07960 [QDI22837.1]
  FBF90_24460 [QDI25882.1]
  FBF90_07965 [QDI22838.1]
  FBF90_24455 [QDI25881.1]
  FBF90_07945 [QDI22834.1]
  FBF90_24425 [QDI25875.1]
GT5
  FBF90_23580 (GlgA) [QDI25720.1]
GT9
  FBF90_24450 (RfaQ) [QDI25880.1]
  FBF90_24420 (RfaC) [QDI25874.1]
  FBF90_16195 [QDI24354.1]
  FBF90_24465 [QDI25883.1]
  FBF90_24415 (RfaF) [QDI25873.1]
GT19
  FBF90_20015 (LpxB) [QDI25049.1]
GT20
  FBF90_02585 (fragment) [QDI21856.1]
GT26
  FBF90_00785 (RffM) [QDI21535.1]
GT28
  FBF90_03550 (MurG) [QDI22037.1]
GT30
  FBF90_24470 [QDI25884.1]
GT35
  FBF90_23545 (MalP) [QDI25713.1]
  FBF90_23575 [QDI25719.1]
GT51
  FBF90_23430 (MrcA) [QDI25690.1]
  FBF90_21185 (MrcB) [QDI25267.1]
  FBF90_20115 (PbpC) [QDI25068.1]
  FBF90_22085 (MtgA) [QDI25436.1]
GT56
  FBF90_00775 [QDI21533.1]
GT73
  FBF90_16205 [QDI24356.1]
GT83
  FBF90_10900 (ArnT) [QDI23381.1]
GT99+GT102+GT103
  FBF90_08030 [QDI22850.1]
GT119
  FBF90_03545 (FtsW) [QDI22036.1]
  FBF90_05780 (MrdB) [QDI22446.1]
GT120
  FBF90_00780 (WzyE) [QDI21534.1]
GT121
  FBF90_24430 [QDI25876.1]
  FBF90_16200 [QDI24355.1]
  FBF90_22385 [QDI25493.1]
CE9
  FBF90_05940 (NagA) [QDI22472.1]
CE11
  FBF90_03580 (LpxC) [QDI22043.1]
AA10
  FBF90_18205 [QDI24710.1]
CBM34+GH13
  FBF90_04770 (MalZ) [QDI22256.1]
CBM48+GH13
  FBF90_23590 (GlgX) [QDI25722.1]
  FBF90_23595 (GlgB) [QDI25723.1]
CBM50
  FBF90_20485 [QDI25136.1]
  FBF90_03870 (NlpD) [QDI22099.1]
  FBF90_14410 (LysM) [QDI24032.1]
  FBF90_14065 (MepM) [QDI23968.1]
CBM50+CBM50
  FBF90_01805 (AmiB) [QDI21712.1]